Treponema denticola ASLM

Carbohydrate-active enzymes of this genome, by CAZy family (locus or protein name [GenBank protein]).
Taxonomy ID: 999427
Lineage: cellular organisms; Bacteria; Pseudomonadati; Spirochaetota; Spirochaetia; Treponematales; Treponemataceae; Treponema; Treponema denticola
Glycoside Hydrolases (GH) in 19 proteins; GlycosylTransferases (GT) in 24 proteins; Carbohydrate-Binding Modules (CBM) in 9 proteins

GH1
  KP613_03910 [WYM96886.1]
GH2
  KP613_04520 [WYM96507.1]
GH3
  KP613_12620 [WYM95609.1]
  KP613_06980 [WYM94558.1]
GH13
  KP613_00300 [WYM95730.1]
  KP613_12230 [WYM95534.1]
GH20
  KP613_04575 [WYM96518.1]
GH23
  KP613_02195 [WYM96083.1]
GH23+CBM50+CBM50
  KP613_02715 [WYM96179.1]
GH29
  KP613_10215 [WYM95153.1]
GH33
  KP613_10290 [WYM95168.1]
GH36
  KP613_05850 [WYM96756.1]
GH57
  KP613_06125 [WYM96809.1]
GH63
  KP613_07890 [WYM94724.1]
GH77
  KP613_01655 (MalQ) [WYM95982.1]
GH166
  KP613_05085 [WYM96613.1]
GH171
  KP613_02945 [WYM96222.1]
GHnc
  KP613_10175 [WYM95145.1]
GT2
  KP613_06000 [WYM96786.1]
  KP613_05995 [WYM96785.1]
  KP613_05960 [WYM96778.1]
  KP613_05940 [WYM96774.1]
  KP613_05925 [WYM96771.1]
  KP613_02925 [WYM96218.1]
  KP613_02320 [WYM96106.1]
  KP613_05955 [WYM96777.1]
GT4
  KP613_03240 [WYM96277.1]
  KP613_10670 [WYM95240.1]
  KP613_05970 [WYM96780.1]
  KP613_05920 [WYM96770.1]
  KP613_05950 (fragment) [WYM96776.1]
  KP613_05420 [WYM96675.1]
GT5
  KP613_05280 (GlgA) [WYM96649.1]
GT26
  KP613_03945 [WYM96404.1]
GT28
  KP613_03520 (MurG) [WYM96326.1]
GT35
  KP613_01550 [WYM95962.1]
GT51
  KP613_02745 (PbpC) [WYM96185.1]
  KP613_04470 [WYM96498.1]
GT119
  KP613_06320 (RodA) [WYM96845.1]
  KP613_07080 (FtsW) [WYM94577.1]
GTnc
  KP613_03775 [WYM96372.1]
  KP613_03780 [WYM96373.1]
CBM48
  KP613_09460 [WYM95017.1]
CBM48+GH13
  KP613_12285 (GlgX) [WYM95545.1]
CBM50
  KP613_12650 [WYM95615.1]
  KP613_02190 [WYM96082.1]
  KP613_04480 [WYM96500.1]
CBM50+CBM50
  KP613_02005 [WYM96049.1]
  KP613_06580 [WYM94483.1]
  KP613_12895 [WYM95660.1]